One subsystem of ccrgem Chondrus 1.3, a genome-scale metabolic model of Chondrus crispus: 6 reactions and 12 genes.

reaction | equation | compartment | EC | gene rule | PMID
3-Methylbutanol:NAD(P) oxidoreductase | NAD+ + 3-methylbutanol <-> NADH + 3-methylbutanal + H+ | cytosol | - | CHC_T00010066001_1 | -
2-isopropylmalate synthase | H2O + acetyl-CoA + 3-methyl-2-oxobutanoate -> H+ + (2S)-2-isopropylmalate + CoA | cytosol | - | (CHC_T00009551001_1) or (CHC_T00008989001_1) or (CHC_T00009551001) or (CHC_T00008989001) | -
3-isopropylmalate dehydratase | H2O + 2-isopropylmaleate <-> (2S)-2-isopropylmalate | cytosol | - | (CHC_T00009184001_1) or (CHC_T00009087001_1) or (CHC_T00009184001) or (CHC_T00009087001) | -
3-Isopropylmalate:NAD+ oxidoreductase | NAD+ + (2R,3S)-3-isopropylmalate <-> (2S)-2-isopropyl-3-oxosuccinate + NADH + H+ | cytosol | - | (CHC_T00009293001_1) or (CHC_T00009162001_1) or (CHC_T00008852001_1) | -
4-Methyl-2-oxopentanoate decarboxylase | 4-methyl-2-oxopentanoate + H+ -> 3-methylbutanal + CO2 | cytosol | - | - | -
3-isopropylmalate dehydratase | (2R,3S)-3-isopropylmalate <-> H2O + 2-isopropylmaleate | cytosol | - | (CHC_T00009087001_1) or (CHC_T00009184001_1) or (CHC_T00009184001) or (CHC_T00009087001) | -

Genes: CHC_T00009184001_1, CHC_T00009087001_1, CHC_T00009184001, CHC_T00009087001, CHC_T00010066001_1, CHC_T00009551001_1, CHC_T00008989001_1, CHC_T00009551001, CHC_T00008989001, CHC_T00009293001_1, CHC_T00009162001_1, CHC_T00008852001_1

Subsystem: 3-methylbutanol biosynthesis (engineered)